# Coenzyme metabolism > chlorophyll metabolism > chlorophyll biosynthesis > Mg-protoporphyrin IX monomethylester cyclase complex > catalytic component CRD1

Organism: Petunia axillaris
Source: MapMan bin assignment (PLAZA 5.0)

Genes assigned to this bin (1):
- Peaxi162Scf00003g05355

Identifier: 7.13.1.3.1
Parent bin: Coenzyme metabolism > chlorophyll metabolism > chlorophyll biosynthesis > Mg-protoporphyrin IX monomethylester cyclase complex
